Organism: Candidatus Sungbacteria bacterium, genome GCA_016432465.1 (Other_Bacteria); 10 of 11 orthologous groups of one pathway present.

- MurA, UDP-N-acetylglucosamine enolpyruvyl transferase (COG0766; EC 2.5.1.7): HYW89_03900 (QQG45113.1, 431 aa)
- MurB, UDP-N-acetylmuramate dehydrogenase (COG0812; 1.3.1.98): HYW89_04560 (QQG45238.1, 345 aa), HYW89_04570 (QQG45240.1, 50 aa)
- MurC, UDP-N-acetylmuramate-alanine ligase (COG0773; EC 6.3.2.8): HYW89_04720 (QQG45269.1, 440 aa)
- MurD, UDP-N-acetylmuramoylalanine-D-glutamate ligase (COG0771; EC 6.3.2.9): HYW89_04840 (QQG45293.1, 497 aa)
- MurE, UDP-N-acetylmuramyl tripeptide synthase (COG0769; EC 6.3.2.13): HYW89_02755 (QQG44910.1, 424 aa)
- MurF, UDP-N-acetylmuramyl pentapeptide synthase (COG0770; EC 6.3.2.10): HYW89_00240 (QQG45357.1, 440 aa)
- Rfe, UDP-N-acetylmuramyl pentapeptide phosphotransferase/UDP-N-acetylglucosamine-1-phosphate transferase (COG0472; EC 2.7.8.13): HYW89_04870 (QQG45299.1, 391 aa)
- MurG, UDP-N-acetylglucosamine:LPS N-acetylglucosamine transferase (COG0707; EC 2.4.1.227): HYW89_04830 (QQG45291.1, 372 aa)
- DdlA, D-alanine-D-alanine ligase (COG1181; EC 6.3.2.4): HYW89_04895 (QQG45304.1, 340 aa)
- Alr, Alanine racemase (COG0787; EC 5.1.1.1): HYW89_04115 (QQG45155.1, 397 aa)
Not found in this genome: MurI (COG0796)

Pathway or system: Mureine biosynthesis.
